Histidine metabolism in Cyanobacterium stanieri (strain ATCC 29140 / PCC 7202)
Subsystem of Path2Models BMID000000142071, a genome-scale metabolic model of Cyanobacterium stanieri (strain ATCC 29140 / PCC 7202). It holds 9 reactions and 9 genes.
The model assigns no subsystems; reactions are grouped by the KEGG pathway of their KEGG reaction, so a group may be only a fragment of its pathway. Arrows are two-way because the pipeline did not curate directions.

- ATP + 5-phosphoribosyl diphosphate <=> diphosphate(3-) + 1-(5-phospho-D-ribosyl)-ATP in the intracellular. 1-(5-phospho-D-ribosyl)-ATP:diphosphate phospho-alpha-D-ribosyl-transferase (EC 2.4.2.17), encoded by Cyast_0332 or Cyast_1122.
- H(+) + diphosphate(3-) + 1-(5-phosphoribosyl)-5'-AMP <=> 1-(5-phospho-D-ribosyl)-ATP + H2O in the intracellular. Phosphoribosyl-ATP pyrophosphohydrolase (EC 3.6.1.31), encoded by Cyast_0423.
- 3-(imidazol-4-yl)-2-oxopropyl phosphate(2-) + L-glutamate <=> L-histidinol phosphate(1-) + 2-oxoglutarate in the intracellular. 5-Amino-2-oxopentanoate:2-oxoglutarate aminotransferase (EC 2.6.1.9), encoded by Cyast_0382.
- 3-(imidazol-4-yl)-2-oxopropyl phosphate(2-) + H2O <=> D-erythro-1-(imidazol-4-yl)glycerol 3-phosphate(2-) in the intracellular. D-erythro-1-(Imidazol-4-yl)glycerol 3-phosphate hydro-lyase (EC 4.2.1.19), encoded by Cyast_1726.
- H(+) + D-erythro-1-(imidazol-4-yl)glycerol 3-phosphate(2-) + 5-amino-1-(5-phospho-D-ribosyl)imidazole-4-carboxamide(2-) + L-glutamate <=> 5-[(5-phospho-1-deoxy-D-ribulos-1-ylimino)methylamino]-1-(5-phospho-D-ribosyl)imidazole-4-carboxamide + L-glutamine zwitterion in the intracellular. R04558 (EC 2.4.2.-, 4.1.3.-), encoded by Cyast_1327 or Cyast_1113.
- 1-(5-phospho-D-ribosyl)-5-[(5-phospho-D-ribosylamino)methylideneamino]imidazole-4-carboxamide(4-) <=> 5-[(5-phospho-1-deoxy-D-ribulos-1-ylimino)methylamino]-1-(5-phospho-D-ribosyl)imidazole-4-carboxamide in the intracellular. N-(5'-Phospho-D-ribosylformimino)-5-amino-1- (5''-phospho-D-ribosyl)-4-imidazolecarboxamide ketol-isomerase (EC 5.3.1.16), encoded by Cyast_0035.
- 1-(5-phospho-D-ribosyl)-5-[(5-phospho-D-ribosylamino)methylideneamino]imidazole-4-carboxamide(4-) <=> 1-(5-phosphoribosyl)-5'-AMP + H2O in the intracellular. 1-(5-phospho-D-ribosyl)-AMP 1,6-hydrolase (EC 3.5.4.19), encoded by Cyast_0423.
- H2O + L-histidinal + NAD(+) <=> 2 H(+) + NADH(2-) + L-histidine zwitterion in the intracellular. L-histidinal:NAD+ oxidoreductase (EC 1.1.1.23), encoded by Cyast_1735.
- H(+) + NADH(2-) + L-histidinal <=> L-histidinol(1+) + NAD(+) in the intracellular. L-Histidinol:NAD+ oxidoreductase (EC 1.1.1.23), encoded by Cyast_1735.

Genes: Cyast_0332, Cyast_1122, Cyast_1735, Cyast_0382, Cyast_1726, Cyast_0035, Cyast_0423, Cyast_1327, Cyast_1113